Organism: Solanum lycopersicum
Source: MapMan bin assignment (MapMan store resource 539)

Genes assigned to this bin (4):
Solyc03g121440, LOC101265128, LOC101268484, LOC101252561

MapMan bin: Protein modification > phosphorylation > TKL protein kinase superfamily > protein kinase (PERK-related)
Identifier: 18.4.1.32
Parent bin: Protein modification > phosphorylation > TKL protein kinase superfamily
